7,8-dihydroneopterin triphosphate biosynthesis in Staphylococcus piscifermentans

Class: Cofactor biosynthesis. Proteins placed by automatic annotation (unreviewed entries).

Sub-pathway: 7,8-dihydroneopterin triphosphate from GTP
Step 1 of 1: GTP cyclohydrolase I (EC 3.5.4.16). Genes: folE2 (SPI02_22440, A0A239UG46)
  GTP + H2O = 7,8-dihydroneopterin 3'-triphosphate + formate + H(+) [RHEA:17473]
